Protein glycosylation in Fasciola gigantica

Class: Protein modification. Proteins placed by automatic annotation (unreviewed entries).

Member: alpha-1,3-mannosyl-glycoprotein 2-beta-N-acetylglucosaminyltransferase (EC 2.4.1.101). Genes: FGIG_01252 (A0A504YS11)
  N(4)-(alpha-D-Man-(1->3)-[alpha-D-Man-(1->3)-[alpha-D-Man-(1->6)]-alpha-D-Man-(1->6)]-beta-D-Man-(1->4)-beta-D-GlcNAc-(1->4)-beta-D-GlcNAc)-L-asparaginyl-[protein] (N-glucan mannose isomer 5A1,2) + UDP-N-acetyl-alpha-D-glucosamine = N(4)-{beta-D-GlcNAc-(1->2)-alpha-D-Man-(1->3)-[alpha-D-Man-(1->3)-[alpha-D-Man-(1->6)]-alpha-D-Man-(1->6)]-beta-D-Man-(1->4)-beta-D-GlcNAc-(1->4)-beta-D-GlcNAc}-L-asparaginyl-[protein] + UDP + H(+) [RHEA:11456]
Member: alpha-1,6-mannosyl-glycoprotein 2-beta-N-acetylglucosaminyltransferase (EC 2.4.1.143). Genes: FGIG_05421 (A0A504YIG6)
  an N(4)-{beta-D-GlcNAc-(1->2)-alpha-D-Man-(1->3)-[alpha-D-Man-(1->6)]-beta-D-Man-(1->4)-beta-D-GlcNAc-(1->4)-beta-D-GlcNAc}-L-asparaginyl-[protein] + UDP-N-acetyl-alpha-D-glucosamine = N(4)-{beta-D-GlcNAc-(1->2)-alpha-D-Man-(1->3)-[beta-D-GlcNAc-(1->2)-alpha-D-Man-(1->6)]-beta-D-Man-(1->4)-beta-D-GlcNAc-(1->4)-beta-D-GlcNAc}-L-asparaginyl-[protein] + UDP + H(+) [RHEA:12941]
Member: UDP-N-acetylglucosamine--dolichyl-phosphate N-acetylglucosaminephosphotransferase (EC 2.7.8.15). Genes: FGIG_07984 (A0A504YY65)
  a di-trans,poly-cis-dolichyl phosphate + UDP-N-acetyl-alpha-D-glucosamine = an N-acetyl-alpha-D-glucosaminyl-diphospho-di-trans,poly-cis-dolichol + UMP [RHEA:13289]
Member: dolichyldiphosphatase (EC 3.6.1.43). Genes: FGIG_07200 (A0A504YHM8)
  a di-trans,poly-cis-dolichyl diphosphate + H2O = a di-trans,poly-cis-dolichyl phosphate + phosphate + H(+) [RHEA:14385]
Member: alpha-1,6-mannosyl-glycoprotein 6-beta-N-acetylglucosaminyltransferase (EC 2.4.1.155). Genes: FGIG_06296 (A0A504YCN0), FGIG_09211 (A0A504YLC7), FGIG_08247 (A0A504YQI7)
  N(4)-{beta-D-GlcNAc-(1->2)-[beta-D-GlcNAc-(1->4)]-alpha-D-Man-(1->3)-[beta-D-GlcNAc-(1->2)-alpha-D-Man-(1->6)]-beta-D-Man-(1->4)-beta-D-GlcNAc-(1->4)-beta-D-GlcNAc}-L-asparaginyl-[protein] + UDP-N-acetyl-alpha-D-glucosamine = N(4)-{beta-D-GlcNAc-(1->2)-[beta-D-GlcNAc-(1->4)]-alpha-D-Man-(1->3)-[beta-D-GlcNAc-(1->2)-[beta-D-GlcNAc-(1->6)]-alpha-D-Man-(1->6)]-beta-D-Man-(1->4)-beta-D-GlcNAc-(1->4)-beta-D-GlcNAc}-L-asparaginyl-[protein] + UDP + H(+) [RHEA:16921]
Member: dolichyl-diphosphooligosaccharide--protein glycotransferase (EC 2.4.99.18). Genes: FGIG_00536 (A0A504YJ93), FGIG_10020 (A0A504YWW0)
  a di-trans,poly-cis-dolichyl diphosphooligosaccharide + L-asparaginyl-[protein] = N(4)-(oligosaccharide-(1->4)-N-acetyl-beta-D-glucosaminyl-(1->4)-N-acetyl-beta-D-glucosaminyl)-L-asparaginyl-[protein] + a di-trans,poly-cis-dolichyl diphosphate + H(+) [RHEA:22980]
Member: galactosylgalactosylxylosylprotein 3-beta-glucuronosyltransferase (EC 2.4.1.135). Genes: FGIG_05517 (A0A504YJB8)
  3-O-(beta-D-galactosyl-(1->3)-beta-D-galactosyl-(1->4)-beta-D-xylosyl)-L-seryl-[protein] + UDP-alpha-D-glucuronate = 3-O-(beta-D-GlcA-(1->3)-beta-D-Gal-(1->3)-beta-D-Gal-(1->4)-beta-D-Xyl)-L-seryl-[protein] + UDP + H(+) [RHEA:24168]
Member: GDP-Man:Man1GlcNAc2-PP-dolichol alpha-1,3-mannosyltransferase (EC 2.4.1.132); GDP-Man:Man2GlcNAc2-PP-dolichol alpha-1,6-mannosyltransferase (EC 2.4.1.257). Genes: FGIG_01938 (A0A504Z2W0)
  a beta-D-Man-(1->4)-beta-D-GlcNAc-(1->4)-alpha-D-GlcNAc-diphospho-di-trans,poly-cis-dolichol + GDP-alpha-D-mannose = an alpha-D-Man-(1->3)-beta-D-Man-(1->4)-beta-D-GlcNAc-(1->4)-alpha-D-GlcNAc-diphospho-di-trans,poly-cis-dolichol + GDP + H(+) [RHEA:29515]
  an alpha-D-Man-(1->3)-beta-D-Man-(1->4)-beta-D-GlcNAc-(1->4)-alpha-D-GlcNAc-diphospho-di-trans,poly-cis-dolichol + GDP-alpha-D-mannose = an alpha-D-Man-(1->3)-[alpha-D-Man-(1->6)]-beta-D-Man-(1->4)-beta-D-GlcNAc-(1->4)-alpha-D-GlcNAc-diphospho-di-trans,poly-cis-dolichol + GDP + H(+) [RHEA:29519]
Member: dolichyl-P-Man:Man7GlcNAc2-PP-dolichol alpha-1,6-mannosyltransferase (EC 2.4.1.260). Genes: FGIG_00838 (A0A504YQE0)
  an alpha-D-Man-(1->2)-alpha-D-Man-(1->2)-alpha-D-Man-(1->3)-[alpha-D-Man-(1->2)-alpha-D-Man-(1->3)-alpha-D-Man-(1->6)]-beta-D-Man-(1->4)-beta-D-GlcNAc-(1->4)-alpha-D-GlcNAc-diphospho-di-trans,poly-cis-dolichol + a di-trans,poly-cis-dolichyl beta-D-mannosyl phosphate = an alpha-D-Man-(1->2)-alpha-D-Man-(1->2)-alpha-D-Man-(1->3)-[alpha-D-Man-(1->2)-alpha-D-Man-(1->3)-[alpha-D-Man-(1->6)]-alpha-D-Man-(1->6)]-beta-D-Man-(1->4)-beta-D-GlcNAc-(1->4)-alpha-D-GlcNAc-diphospho-di-trans,poly-cis-dolichol + a di-trans,poly-cis-dolichyl phosphate + H(+) [RHEA:29535]
Member: ditrans,polycis-polyprenyl diphosphate synthase [(2E,6E)-farnesyl diphosphate specific] (EC 2.5.1.87). Genes: FGIG_10113 (A0A504YP83)
  n isopentenyl diphosphate + (2E,6E)-farnesyl diphosphate = a di-trans,poly-cis-polyprenyl diphosphate + n diphosphate [RHEA:53008]
Member. Genes: FGIG_07592 (A0A504YHH0)
  N(4)-(alpha-D-Man-(1->2)-alpha-D-Man-(1->2)-alpha-D-Man-(1->3)-[alpha-D-Man-(1->2)-alpha-D-Man-(1->3)-[alpha-D-Man-(1->2)-alpha-D-Man-(1->6)]-alpha-D-Man-(1->6)]-beta-D-Man-(1->4)-beta-D-GlcNAc-(1->4)-beta-D-GlcNAc)-L-asparaginyl-[protein] (N-glucan mannose isomer 9A1,2,3B1,2,3) + UDP-alpha-D-glucose = N(4)-(alpha-D-Glc-(1->3)-alpha-D-Man-(1->2)-alpha-D-Man-(1->2)-alpha-D-Man-(1->3)-[alpha-D-Man-(1->2)-alpha-D-Man-(1->3)-[alpha-D-Man-(1->2)-alpha-D-Man-(1->6)]-alpha-D-Man-(1->6)]-beta-D-Man-(1->4)-beta-D-GlcNAc-(1->4)-beta-D-GlcNAc)-L-asparaginyl-[protein] + UDP + H(+) [RHEA:61304]
Member: polyprenal reductase (EC 1.3.1.94). Genes: FGIG_07722 (A0A504YY75)
  a di-trans,poly-cis-dolichal + NADP(+) = a di-trans,poly-cis-polyprenal + NADPH + H(+) [RHEA:80727]
Other members. Genes: FGIG_10686 (A0A504WV96), FGIG_02121 (A0A504X3Q4), FGIG_07783 (A0A504Y7A9), FGIG_09141 (A0A504Y879), FGIG_12237 (A0A504YAY9), FGIG_07782 (A0A504YE15), FGIG_09950 (A0A504YE77), FGIG_06804 (A0A504YFF0), FGIG_08722 (A0A504YFW0), FGIG_05326 (A0A504YIE1), FGIG_12243 (A0A504YJA2), FGIG_06853 (A0A504YK89), FGIG_03633 (A0A504YQQ4), FGIG_00535 (A0A504YRC0), FGIG_06773 (A0A504YSY9), FGIG_07953 (A0A504YTB4), FGIG_07660 (A0A504YTE4), FGIG_12095 (A0A504YTQ0), FGIG_01820 (A0A504YUV8), FGIG_07448 (A0A504YZC6), FGIG_10485 (A0A504Z1D2), FGIG_04354 (A0A504Z2P1), FGIG_06438 (A0A504Z7A4), FGIG_06696 (A0A504ZB45)
